MapMan bin: Cell wall organisation > cellulose > cellulose-hemicellulose network assembly > regulatory protein (CTL)
Species: Medicago truncatula
Database: MapMan bin assignment (PLAZA 5.0)
Identifier: 21.1.2.1
Parent bin: Cell wall organisation > cellulose > cellulose-hemicellulose network assembly

Genes assigned to this bin (3):
- Medtr1g105535
- Medtr2g034680
- Medtr7g021640
